(R)-pantothenate biosynthesis in Trema orientale

Class: Cofactor biosynthesis. Proteins placed by automatic annotation (unreviewed entries).

Sub-pathway: (R)-pantoate from 3-methyl-2-oxobutanoate
Step 1 of 2: 3-methyl-2-oxobutanoate hydroxymethyltransferase (EC 2.1.2.11). Genes: TorRG33x02_129660 (A0A2P5F035)
  (6R)-5,10-methylene-5,6,7,8-tetrahydrofolate + 3-methyl-2-oxobutanoate + H2O = 2-dehydropantoate + (6S)-5,6,7,8-tetrahydrofolate [RHEA:11824]

Sub-pathway: (R)-pantothenate from (R)-pantoate and beta-alanine
Step 1 of 1: pantoate--beta-alanine ligase (AMP-forming) (EC 6.3.2.1). Genes: TorRG33x02_283560 (A0A2P5CIC4)
  (R)-pantoate + beta-alanine + ATP = (R)-pantothenate + AMP + diphosphate + H(+) [RHEA:10912]
